1-deoxy-D-xylulose 5-phosphate biosynthesis in Trichloromonas acetexigens

Class: Metabolic intermediate biosynthesis. Proteins placed by automatic annotation (unreviewed entries).

Sub-pathway: 1-deoxy-D-xylulose 5-phosphate from D-glyceraldehyde 3-phosphate and pyruvate
Step 1 of 1: 1-deoxy-D-xylulose-5-phosphate synthase (EC 2.2.1.7). Genes: dxs (FL622_13010, A0A550J8L0)
  D-glyceraldehyde 3-phosphate + pyruvate + H(+) = 1-deoxy-D-xylulose 5-phosphate + CO2 [RHEA:12605]
